EMBL GEMs Tetragenococcus muriaticus DSM 15685: Transport, Outer Membrane Porin
Organism: Tetragenococcus muriaticus DSM 15685
19 reactions.
The model file names no subsystems; reactions are grouped by the subsystem or pathway that their identifiers have in BiGG, VMH, KEGG or MetaCyc, so a group may be only a fragment of its pathway.

1. (R)-Propane-1,2-diol transport via diffusion (extracellular to periplasm)
   (R)-Propane-1,2-diol [extracellular space] <-> (R)-Propane-1,2-diol [periplasm]

2. LalaDgluMdapDala (pentapeptide) transport via diffusion (extracellular to periplasm)
   L-alanine-D-glutamate-meso-2,6-diaminoheptanedioate-D-alanine [extracellular space] <-> L-alanine-D-glutamate-meso-2,6-diaminoheptanedioate-D-alanine [periplasm]

3. GlcNAc-anhMurNAc transport via diffusion (extracellular to periplasm)
   N-Acetyl-D-glucosamine(anhydrous)N-Acetylmuramic acid [extracellular space] <-> N-Acetyl-D-glucosamine(anhydrous)N-Acetylmuramic acid [periplasm]

4. L-arabinose transport via diffusion (extracellular to periplasm)
   L-Arabinose [extracellular space] <-> L-Arabinose [periplasm]

5. Cadmium (Cd+2) transport via diffusion (extracellular to periplasm)
   Cadmium [extracellular space] <-> Cadmium [periplasm]

6. Chloride (Cl-1) transport via diffusion (extracellular to periplasm)
   Chloride [extracellular space] <-> Chloride [periplasm]

7. L-carnitine transport via diffusion (extracellular to periplasm)
   L-Carnitine [extracellular space] <-> L-Carnitine [periplasm]

8. Copper (Cu+2) transport via diffusion (extracellular to periplasm)
   Cu2+ [extracellular space] <-> Cu2+ [periplasm]

9. L-cysteine transport via diffusion (extracellular to periplasm)
   L-Cysteine [extracellular space] <-> L-Cysteine [periplasm]

10. D-Alanine transport via diffusion (extracellular to periplasm)
   D-Alanine [extracellular space] <-> D-Alanine [periplasm]

11. Deoxyribose transport via diffusion extracellular to periplasm
   Deoxyribose [extracellular space] <-> Deoxyribose [periplasm]

12. D-galactose transport via diffusion (extracellular to periplasm)
   D-Galactose [extracellular space] <-> D-Galactose [periplasm]

13. H2O transport via diffusion (extracellular to periplasm)
   H2O [extracellular space] <-> H2O [periplasm]
   Genes: none (spontaneous)

14. 3-hydroxycinnamic acid transport via diffusion (extracellular to periplasm)
   3-hydroxycinnamic acid [extracellular space] <-> 3-hydroxycinnamic acid [periplasm]

15. Magnesium (Mg+2) transport via diffusion (extracellular to periplasm)
   Magnesium [extracellular space] <-> Magnesium [periplasm]

16. Ammonia transport via diffusion (extracellular to periplasm)
   Ammonium [extracellular space] <-> Ammonium [periplasm]
   Genes: none (spontaneous)

17. Nitrite transport via diffusion (extracellular to periplasm)
   Nitrite [extracellular space] <-> Nitrite [periplasm]

18. Succinate transport via diffusion (extracellular to periplasm)
   Succinate [extracellular space] <-> Succinate [periplasm]

19. Trehalose transport via diffusion (extracellular to periplasm)
   Trehalose [extracellular space] <-> Trehalose [periplasm]